# Predicted complex CUL7-CUL9-MRI1-TP53 and others
Organism: Homo sapiens
Complex Portal accession: CPX-14009

Components:
- TP53 (Cellular tumor antigen p53, UniProt P04637)
- CUL7 (Cullin-7, UniProt Q14999)
- ZNF841 (Zinc finger protein 841, UniProt Q6ZN19)
- ZNF761 (Zinc finger protein 761, UniProt Q86XN6)
- CUL9 (Cullin-9, UniProt Q8IWT3)
- UBE2F (NEDD8-conjugating enzyme UBE2F, UniProt Q969M7)
- MRI1 (Methylthioribose-1-phosphate isomerase, UniProt Q9BV20)

hu.MAP: huMAP3_06200.1
Evidence: machine learning method evidence used in automatic assertion (ECO:0008004)